L-phenylalanine degradation in Streptomyces bathyalis

Class: Amino-acid degradation. Proteins placed by automatic annotation (unreviewed entries).

Sub-pathway: acetoacetate and fumarate from L-phenylalanine
Step 4 of 6: homogentisate 1,2-dioxygenase (EC 1.13.11.5). Genes: hmgA (G4Z16_27915, A0A7T1TB16)
  homogentisate + O2 = 4-maleylacetoacetate + H(+) [RHEA:15449]

Not placed at a step:
Other members. Genes: fahA (G4Z16_12490, A0A7T1WTU7)
